Organism: Buchananella hordeovulneris. Proteins placed by automatic annotation (unreviewed entries).

Sub-pathway: L-valine from pyruvate
Step 1 of 4: acetolactate synthase (EC 2.2.1.6). Genes: BSZ40_07160 (A0A1Q5PVT2), BSZ40_07155 (A0A1Q5PW05)
  2 pyruvate + H(+) = (2S)-2-acetolactate + CO2 [RHEA:25249]
Step 2 of 4: ketol-acid reductoisomerase (NADP(+)) (EC 1.1.1.86); ketol-acid reductoisomerase [NAD(P)(+)] (EC 1.1.1.383). Genes: ilvC (BSZ40_07150, A0A1Q5PVH8)
  (2R)-2,3-dihydroxy-3-methylbutanoate + NADP(+) = (2S)-2-acetolactate + NADPH + H(+) [RHEA:22068]
  (2R,3R)-2,3-dihydroxy-3-methylpentanoate + NADP(+) = (S)-2-ethyl-2-hydroxy-3-oxobutanoate + NADPH + H(+) [RHEA:13493]
Step 3 of 4: dihydroxy-acid dehydratase (EC 4.2.1.9). Genes: ilvD (BSZ40_05590, A0A1Q5PWW2)
  (2R)-2,3-dihydroxy-3-methylbutanoate = 3-methyl-2-oxobutanoate + H2O [RHEA:24809]
  (2R,3R)-2,3-dihydroxy-3-methylpentanoate = (S)-3-methyl-2-oxopentanoate + H2O [RHEA:27694]
Step 4 of 4: branched-chain-amino-acid transaminase (EC 2.6.1.42). Genes: BSZ40_07140 (A0A1Q5PVW4)
  L-isoleucine + 2-oxoglutarate = (S)-3-methyl-2-oxopentanoate + L-glutamate [RHEA:24801]
  L-valine + 2-oxoglutarate = 3-methyl-2-oxobutanoate + L-glutamate [RHEA:24813]
  L-leucine + 2-oxoglutarate = 4-methyl-2-oxopentanoate + L-glutamate [RHEA:18321]

Pathway: L-valine biosynthesis (amino-acid biosynthesis) in Buchananella hordeovulneris.
